Organism: Faecalibacterium langellae. Proteins placed by automatic annotation (unreviewed entries).

Sub-pathway: N(1)-(5-phospho-D-ribosyl)glycinamide from 5-phospho-alpha-D-ribose 1-diphosphate
Step 1 of 2: amidophosphoribosyltransferase (EC 2.4.2.14). Genes: purF (CGS46_01530, A0A2A6ZE35)
  5-phospho-beta-D-ribosylamine + L-glutamate + diphosphate = 5-phospho-alpha-D-ribose 1-diphosphate + L-glutamine + H2O [RHEA:14905]
Step 2 of 2: phosphoribosylamine--glycine ligase (EC 6.3.4.13). Genes: purD (CGS46_01555, A0A2A6ZE40)
  5-phospho-beta-D-ribosylamine + glycine + ATP = N(1)-(5-phospho-beta-D-ribosyl)glycinamide + ADP + phosphate + H(+) [RHEA:17453]

Sub-pathway: N(2)-formyl-N(1)-(5-phospho-D-ribosyl)glycinamide from N(1)-(5-phospho-D-ribosyl)glycinamide (10-formyl THF route)
Step 1 of 1: phosphoribosylglycinamide formyltransferase 1 (EC 2.1.2.2). Genes: purN (CGS46_01540, A0A2A6ZE25)
  N(1)-(5-phospho-beta-D-ribosyl)glycinamide + (6R)-10-formyltetrahydrofolate = N(2)-formyl-N(1)-(5-phospho-beta-D-ribosyl)glycinamide + (6S)-5,6,7,8-tetrahydrofolate + H(+) [RHEA:15053]

Sub-pathway: 5-amino-1-(5-phospho-D-ribosyl)imidazole from N(2)-formyl-N(1)-(5-phospho-D-ribosyl)glycinamide
Step 2 of 2: phosphoribosylformylglycinamidine cyclo-ligase (EC 6.3.3.1). Genes: purM (CGS46_01535, A0A2A6ZQT1)
  2-formamido-N(1)-(5-O-phospho-beta-D-ribosyl)acetamidine + ATP = 5-amino-1-(5-phospho-beta-D-ribosyl)imidazole + ADP + phosphate + H(+) [RHEA:23032]

Sub-pathway: 5-amino-1-(5-phospho-D-ribosyl)imidazole-4-carboxylate from 5-amino-1-(5-phospho-D-ribosyl)imidazole (N5-CAIR route)
Step 2 of 2: 5-(carboxyamino)imidazole ribonucleotide mutase (EC 5.4.99.18). Genes: purE (CGS46_01525, A0A2A6ZDZ6)
  5-carboxyamino-1-(5-phospho-D-ribosyl)imidazole + H(+) = 5-amino-1-(5-phospho-D-ribosyl)imidazole-4-carboxylate [RHEA:13193]

Sub-pathway: 5-amino-1-(5-phospho-D-ribosyl)imidazole-4-carboxamide from 5-amino-1-(5-phospho-D-ribosyl)imidazole-4-carboxylate
Step 1 of 2: phosphoribosylaminoimidazolesuccinocarboxamide synthase (EC 6.3.2.6). Genes: purC (CGS46_08510, A0A2A6ZRW1)
  5-amino-1-(5-phospho-D-ribosyl)imidazole-4-carboxylate + L-aspartate + ATP = (2S)-2-[5-amino-1-(5-phospho-beta-D-ribosyl)imidazole-4-carboxamido]succinate + ADP + phosphate + 2 H(+) [RHEA:22628]
Step 2 of 2: adenylosuccinate lyase (EC 4.3.2.2). Genes: CGS46_01565 (A0A2A6ZE37)
  (2S)-2-[5-amino-1-(5-phospho-beta-D-ribosyl)imidazole-4-carboxamido]succinate = 5-amino-1-(5-phospho-beta-D-ribosyl)imidazole-4-carboxamide + fumarate [RHEA:23920]
  N(6)-(1,2-dicarboxyethyl)-AMP = fumarate + AMP [RHEA:16853]

Pathway: IMP biosynthesis via de novo pathway (purine metabolism) in Faecalibacterium langellae.
